Cell cycle organisation > mitosis and meiosis > meiotic recombination > meiotic crossover > FIGL1-FLIP meiotic crossover regulator complex > component FLIP
Utricularia gibba, MapMan bin assignment (PLAZA 5.0)

Identifier: 13.3.5.5.5.2
Parent bin: Cell cycle organisation > mitosis and meiosis > meiotic recombination > meiotic crossover > FIGL1-FLIP meiotic crossover regulator complex

Genes assigned to this bin (1):
- unitig_899.g15531
